Organism: Aeribacillus pallidus. Proteins placed by automatic annotation (unreviewed entries).

Sub-pathway: (S)-malate from fumarate
Step 1 of 1: fumarate hydratase (EC 4.2.1.2). Genes: fumC (AZI98_03700, A0A165YRE9)
  (S)-malate = fumarate + H2O [RHEA:12460]

Sub-pathway: oxaloacetate from (S)-malate (quinone route)
Step 1 of 1: malate dehydrogenase (quinone) (EC 1.1.5.4). Genes: mqo (AZI98_13335, A0A165WXA7)
  (S)-malate + a quinone = a quinol + oxaloacetate [RHEA:46012]

Sub-pathway: isocitrate from oxaloacetate
Step 1 of 2: citrate synthase (unknown stereospecificity) (EC 2.3.3.16); citrate (Si)-synthase (EC 2.3.3.1). Genes: AZI98_17595 (A0A164BTT3), AZI98_06200 (A0A165YJH5)
  oxaloacetate + acetyl-CoA + H2O = citrate + CoA + H(+) [RHEA:16845]
Step 2 of 2: aconitate hydratase (EC 4.2.1.3). Genes: AZI98_07665 (A0A165Y334)
  citrate = D-threo-isocitrate [RHEA:10336]

Sub-pathway: succinate from succinyl-CoA (ligase route)
Step 1 of 1: succinate--CoA ligase (ADP-forming) (EC 6.2.1.5); succinate--CoA ligase (GDP-forming) (EC 6.2.1.4). Genes: sucD (AZI98_11425, A0A161Y217), sucC (AZI98_11430, A0A165X6H0)
  succinate + ATP + CoA = succinyl-CoA + ADP + phosphate [RHEA:17661]
  GTP + succinate + CoA = succinyl-CoA + GDP + phosphate [RHEA:22120]

Pathway: tricarboxylic acid cycle (carbohydrate metabolism) in Aeribacillus pallidus.
